Pyruvate fermentation to lactate in Bucco capensis

Class: Fermentation. Proteins placed by automatic annotation (unreviewed entries).

Sub-pathway: (S)-lactate from pyruvate
Step 1 of 1: L-lactate dehydrogenase (EC 1.1.1.27). Genes: Ldha (BUCCAP_R08026, A0A7K9HVN7), Ldhb (BUCCAP_R04860, A0A7K9HZF8)
  (S)-lactate + NAD(+) = pyruvate + NADH + H(+) [RHEA:23444]
